Gut microbiome atlas model msp_0185: Steroid hormone biosynthesis
Organism: unclassified Lachnospiraceae (metagenomic species pangenome msp_0185)
8 reactions.
The model file names no subsystems; reactions are grouped by the subsystem or pathway that their identifiers have in BiGG, VMH, KEGG or MetaCyc, so a group may be only a fragment of its pathway.

1. Testosterone:NAD+ oxidoreductase (rxn01336), EC 1.1.1.51, 1.1.1.63, 1.1.1.239
   NADH + H+ + Androstenedione => NAD + Testosterone  (cytosol)

2. Estrone 3-sulfate sulfohydrolase (rxn02798), EC 3.1.6.1
   H2O + Estrone 3-sulfate => Sulfate + H+ + Estrone  (cytosol)

3. Estradiol-17beta:NAD+ 17-oxidoreductase (rxn01692), EC 1.1.1.51, 1.1.1.62
   NADH + H+ + Estrone => NAD + Estradiol  (cytosol)

4. Estradiol-17beta:NADP+ 17-oxidoreductase (rxn01693), EC 1.1.1.51, 1.1.1.62
   NADPH + H+ + Estrone => NADP + Estradiol  (cytosol)

5. Estriol:NAD+ 17-oxidoreductase (rxn03200), EC 1.1.1.62
   NADH + H+ + 16alpha-Hydroxyestrone => NAD + Estriol  (cytosol)

6. Estriol:NADP+ 17-oxidoreductase (rxn03201), EC 1.1.1.62
   NADP + Estriol <=> NADPH + H+ + 16alpha-Hydroxyestrone  (cytosol)

7. 11beta,17beta-dihydroxy-4-androsten-3-one:NAD+ 17-oxidoreductase (rxn14007), EC 1.1.1.62
   NADH + H+ + 4-Androsten-11beta-ol-3,17-dione => NAD + 11beta-Hydroxytestosterone  (cytosol)

8. 11beta,17beta-dihydroxy-4-androsten-3-one:NADP+ 17-oxidoreductase (rxn14276), EC 1.1.1.62
   NADP + 11beta-Hydroxytestosterone <=> NADPH + H+ + 4-Androsten-11beta-ol-3,17-dione  (cytosol)